Organism: Rattus norvegicus (translated from human by orthology)
Evidence: text mining, prediction, high-throughput screens or automatic expansion of pathway diagrams; not curated as such by hand

Text-mined or predicted regulation:
1. Transcription factors without a cited paper, each regulates transcription of [this gene product]: Ets1, Fos, Hnf4a, Tfap2c [PAZAR, DoRothEA confidence D]; Mitf [ARACNe-GTEx, JASPAR, PAZAR, DoRothEA confidence B]

Target: Glmp
Identifier: Q68FV6
Protein name: Glycosylated lysosomal membrane protein